Phosphatidylglycerol biosynthesis in Carassius auratus

Class: Phospholipid metabolism. Proteins placed by automatic annotation (unreviewed entries).

Sub-pathway: phosphatidylglycerol from CDP-diacylglycerol
Step 1 of 2: CDP-diacylglycerol--glycerol-3-phosphate 1-phosphatidyltransferase (EC 2.7.8.5). Genes: LOC113055946 (A0A6P6L0R6), LOC113070570 (A0A6P6MTV6), LOC113111698 (A0A6P6QJW8)
  a CDP-1,2-diacyl-sn-glycerol + sn-glycerol 3-phosphate = a 1,2-diacyl-sn-glycero-3-phospho-(1'-sn-glycero-3'-phosphate) + CMP + H(+) [RHEA:12593]
